Organism: Chondrus crispus
Source: MapMan bin assignment (Mercator4 X4, Ensembl Plants 39)

Genes assigned to this bin (1):
- CHC_T00003528001 (hypothetical protein)

MapMan bin: Solute transport > carrier-mediated transport > ENT nucleoside transporter
Identifier: 24.2.17
Parent bin: Solute transport > carrier-mediated transport
